L-proline biosynthesis in Amycolatopsis cihanbeyliensis

Class: Amino-acid biosynthesis. Proteins placed by automatic annotation (unreviewed entries).

Sub-pathway: L-glutamate 5-semialdehyde from L-glutamate
Step 1 of 2: glutamate 5-kinase (EC 2.7.2.11). Genes: proB (FB471_6363, A0A542CTQ7)
  L-glutamate + ATP = L-glutamyl 5-phosphate + ADP [RHEA:14877]

Sub-pathway: L-proline from L-glutamate 5-semialdehyde
Step 1 of 1: pyrroline-5-carboxylate reductase (EC 1.5.1.2). Genes: proC (FB471_3115, A0A542DJT7)
  L-proline + NADP(+) = (S)-1-pyrroline-5-carboxylate + NADPH + 2 H(+) [RHEA:14109]
  L-proline + NAD(+) = (S)-1-pyrroline-5-carboxylate + NADH + 2 H(+) [RHEA:14105]

Not placed at a step:
Other members. Genes: FB471_0669 (A0A542DD59)
